# Solute transport > primary active transport > ABC superfamily > ABC1 family

Organism: Anthoceros agrestis
Source: MapMan bin assignment (PLAZA 5.0)

Solute transport > primary active transport > ABC superfamily > ABC1 family > subfamily ABCB transporter (19):
AagrBONN_evm.TU.Sc2ySwM_344.4613, AagrBONN_evm.TU.Sc2ySwM_344.3114, AagrBONN_evm.TU.Sc2ySwM_344.4616, AagrBONN_evm.TU.Sc2ySwM_368.1406, AagrBONN_evm.TU.Sc2ySwM_344.4897, AagrBONN_evm.TU.Sc2ySwM_362.1114, AagrBONN_evm.TU.Sc2ySwM_344.4219, AagrBONN_evm.TU.Sc2ySwM_368.1262, AagrBONN_evm.TU.Sc2ySwM_228.3304, AagrBONN_evm.TU.Sc2ySwM_228.201, AagrBONN_evm.TU.Sc2ySwM_117.534, AagrBONN_evm.TU.Sc2ySwM_228.5693, AagrBONN_evm.TU.Sc2ySwM_362.2600, AagrBONN_evm.TU.Sc2ySwM_344.4311, AagrBONN_evm.TU.Sc2ySwM_228.2925, AagrBONN_evm.TU.Sc2ySwM_228.1840, AagrBONN_evm.TU.Sc2ySwM_362.2601, AagrBONN_evm.TU.Sc2ySwM_117.3853, AagrBONN_evm.TU.Sc2ySwM_369.367

Solute transport > primary active transport > ABC superfamily > ABC1 family > subfamily ABCC transporter (16):
AagrBONN_evm.TU.Sc2ySwM_117.1040, AagrBONN_evm.TU.Sc2ySwM_117.1367, AagrBONN_evm.TU.Sc2ySwM_117.1368, AagrBONN_evm.TU.Sc2ySwM_117.1370, AagrBONN_evm.TU.Sc2ySwM_117.1856, AagrBONN_evm.TU.Sc2ySwM_117.2214, AagrBONN_evm.TU.Sc2ySwM_117.2215, AagrBONN_evm.TU.Sc2ySwM_117.3044, AagrBONN_evm.TU.Sc2ySwM_228.2677, AagrBONN_evm.TU.Sc2ySwM_344.4797, AagrBONN_evm.TU.Sc2ySwM_362.2767, AagrBONN_evm.TU.Sc2ySwM_362.2768, AagrBONN_evm.TU.Sc2ySwM_368.777, AagrBONN_evm.TU.Sc2ySwM_368.810, AagrBONN_evm.TU.Sc2ySwM_368.813, AagrBONN_evm.TU.Sc2ySwM_369.271

Solute transport > primary active transport > ABC superfamily > ABC1 family > subfamily ABCD transporter (2):
AagrBONN_evm.TU.Sc2ySwM_344.2362 AagrBONN_evm.TU.Sc2ySwM_344.1171

Identifier: 24.1.3.1
Parent bin: Solute transport > primary active transport > ABC superfamily
Child terms with annotated genes: Solute transport > primary active transport > ABC superfamily > ABC1 family > subfamily ABCB transporter (19); Solute transport > primary active transport > ABC superfamily > ABC1 family > subfamily ABCC transporter (16); Solute transport > primary active transport > ABC superfamily > ABC1 family > subfamily ABCD transporter (2)
